EMBL GEMs Halomonas halodenitrificans DSM 735: Transport, Outer Membrane
Organism: Halomonas halodenitrificans DSM 735
37 reactions and 16 genes.
The model file names no subsystems; reactions are grouped by the subsystem or pathway that their identifiers have in BiGG, VMH, KEGG or MetaCyc, so a group may be only a fragment of its pathway.

1. 1,4-alpha-D-glucan transport via diffusion (extracellular to periplasm) irreversible, EC 2.4.1.161
   1,4-alpha-D-glucan [extracellular space] -> 1,4-alpha-D-glucan [periplasm]
   Genes: WP_084286473.1

2. 3-methylbutanoic acid transport via diffusion (extracellular to periplasm)
   3-Methylbutanoic acid [extracellular space] <-> 3-Methylbutanoic acid [periplasm]
   Genes: WP_043487711.1

3. 3OXOADPt LPAREN ex RPAREN
   3-Oxoadipate [extracellular space] <-> 3-Oxoadipate [periplasm]

4. 4-Hydroxybenzoate transport (extracellular)
   4-Hydroxybenzoate [extracellular space] <-> 4-Hydroxybenzoate [periplasm]
   Genes: WP_043487711.1

5. Arsenate transporter (extracellular to periplasm)
   Arsenate [extracellular space] <-> Arsenate [periplasm]
   Genes: WP_043487711.1

6. Butanol transport via diffusion (extracellular to periplasm)
   Butanol [extracellular space] <-> Butanol [periplasm]
   Genes: WP_043487711.1

7. CHOLS LPAREN ex RPAREN
   Choline sulfate [extracellular space] <-> Choline sulfate [periplasm]
   Genes: WP_027961007.1

8. Chloramphenicol transport via TolC system
   Chloramphenicol [periplasm] + H+ [periplasm] -> H+ [cytosol] + Chloramphenicol [extracellular space]
   Genes: WP_027961598.1 and WP_084286483.1 and WP_084286490.1

9. Fatty acid (dodecanoate) transport via facilitated irreversible diffusion (extracellular to periplasm)
   Dodecanoate (n-C12:0) [extracellular space] -> Dodecanoate (n-C12:0) [periplasm]
   Genes: WP_027960385.1

10. Doxorubicin transport via TolC system
   Doxorubicin [periplasm] + H+ [periplasm] -> H+ [cytosol] + Doxorubicin [extracellular space]
   Genes: WP_027961598.1 and WP_084286483.1 and WP_084286490.1

11. Fe-enterobactin transport via ton system (extracellular)
   Fe-enterobactin [extracellular space] + H+ [periplasm] -> H+ [cytosol] + Fe-enterobactin [periplasm]

12. Ferroxamine transport via ton system (extracellular)
   Ferroxamine [extracellular space] + H+ [periplasm] -> H+ [cytosol] + Ferroxamine [periplasm]
   Genes: (WP_027960984.1 and WP_027960989.1 and WP_027961112.1 and WP_027961113.1) or (WP_027960989.1 and WP_027961112.1 and WP_027961113.1 and WP_084286438.1)

13. Fusidic acid transport via TolC system
   Fusidic acid [periplasm] + H+ [periplasm] -> H+ [cytosol] + Fusidic acid [extracellular space]
   Genes: WP_027961598.1 and WP_084286483.1 and WP_084286490.1

14. Guanine transport via diffusion (extracellular to periplasm)
   Guanine [extracellular space] <-> Guanine [periplasm]
   Genes: WP_043487711.1

15. Hexadecanoate transport via facilitated irreversible diffusion (extracellular to periplasm)
   Hexadecanoate (n-C16:0) [extracellular space] -> Hexadecanoate (n-C16:0) [periplasm]
   Genes: WP_027960385.1

16. Hexadecenoate transport via facilitated irreversible diffusion (extracellular to periplasm)
   Hexadecenoate (n-C16:1) [extracellular space] -> Hexadecenoate (n-C16:1) [periplasm]
   Genes: WP_027960385.1

17. 4-hydroxyphenylacetate transport via diffusion (extracellular to periplasm)
   4-Hydroxyphenylacetate [extracellular space] <-> 4-Hydroxyphenylacetate [periplasm]
   Genes: WP_027961257.1 or WP_051530250.1

18. Isobutyrate transport via diffusion (extracellular to periplasm)
   Isobutyrate [extracellular space] <-> Isobutyrate [periplasm]
   Genes: WP_043487711.1

19. KDO(2)-lipid IV A transport via vector (periplasm to extracellular)
   KDO(2)-lipid IV(A) [periplasm] -> KDO(2)-lipid IV(A) [extracellular space]

20. Maltohexaose transport via diffusion (extracellular to periplasm) irreversible
   Maltohexaose [extracellular space] -> Maltohexaose [periplasm]
   Genes: WP_084286473.1

21. MaltopentaoseMaltotriose transport via diffusion (extracellular to periplasm) irreversible
   Maltopentaose [extracellular space] -> Maltopentaose [periplasm]
   Genes: WP_084286473.1

22. MaltoseMaltotriose transport via diffusion (extracellular to periplasm) irreversible
   Maltose [extracellular space] -> Maltose [periplasm]
   Genes: WP_084286473.1

23. Maltotriose transport via diffusion (extracellular to periplasm) irreversible
   Maltotriose [extracellular space] -> Maltotriose [periplasm]
   Genes: WP_084286473.1

24. MaltotetraoseMaltotriose transport via diffusion (extracellular to periplasm) irreversible
   Maltotetraose [extracellular space] -> Maltotetraose [periplasm]
   Genes: WP_084286473.1

25. Minocycline transport via TolC system
   H+ [periplasm] + Minocycline [periplasm] -> H+ [cytosol] + Minocycline [extracellular space]
   Genes: WP_027961598.1 and WP_084286483.1 and WP_084286490.1

26. Octadecanoate transport via facilitated irreversible diffusion (extracellular to periplasm)
   Octadecanoate (n-C18:0) [extracellular space] -> Octadecanoate (n-C18:0) [periplasm]
   Genes: WP_027960385.1

27. Octadecenoate (n-C18:1) transport via facilitated irreversible diffusion (extracellular to periplasm)
   Octadecenoate (n-C18:1) [extracellular space] -> Octadecenoate (n-C18:1) [periplasm]
   Genes: WP_027960385.1

28. Oxalate:Formate antiporter (extracellular to periplasm)
   Oxalate [extracellular space] <-> Oxalate [periplasm]
   Genes: WP_043487711.1

29. Salmochelin S4 Fe III transport via ton system extracellular
   H+ [periplasm] + Salmochelin-S4-Fe-III [extracellular space] -> H+ [cytosol] + Salmochelin-S4-Fe-III [periplasm]
   Genes: (WP_027960978.1 and WP_027960989.1 and WP_027961112.1 and WP_027961113.1) or (WP_027960989.1 and WP_027961112.1 and WP_027961113.1 and WP_027962218.1)

30. Toluene  outer membrane porin transport
   Toluene [extracellular space] <-> Toluene [periplasm]
   Genes: WP_043487711.1

31. Tetradecanoate transport via facilitated irreversible diffusion (extracellular to periplasm)
   Tetradecanoate (n-C14:0) [extracellular space] -> Tetradecanoate (n-C14:0) [periplasm]
   Genes: WP_027960385.1

32. Tetradecenoate transport via facilitated irreversible diffusion (extracellular to periplasm)
   Tetradecenoate (n-C14:1) [extracellular space] -> Tetradecenoate (n-C14:1) [periplasm]
   Genes: WP_027960385.1

33. Tetracycline transport via TolC system
   H+ [periplasm] + Tetracycline [periplasm] -> H+ [cytosol] + Tetracycline [extracellular space]
   Genes: WP_027961598.1 and WP_084286483.1 and WP_084286490.1

34. Novobiocin transport via diffusion (extracellular to periplasm)
   Novobiocin [extracellular space] <-> Novobiocin [periplasm]
   Genes: none (spontaneous)

35. Novobiocin transport via TolC system
   H+ [periplasm] + Novobiocin [periplasm] -> H+ [cytosol] + Novobiocin [extracellular space]
   Genes: WP_027961598.1 and WP_084286483.1 and WP_084286490.1

36. Rifampin transport via diffusion (extracellular to periplasm)
   Rifampin [extracellular space] <-> Rifampin [periplasm]
   Genes: none (spontaneous)

37. Rifampin transport via TolC system
   H+ [periplasm] + Rifampin [periplasm] -> H+ [cytosol] + Rifampin [extracellular space]
   Genes: WP_027961598.1 and WP_084286483.1 and WP_084286490.1

Genes: WP_084286473.1, WP_043487711.1, WP_027961007.1, WP_027961598.1, WP_084286483.1, WP_084286490.1, WP_027960385.1, WP_027960984.1, WP_027960989.1, WP_027961112.1, WP_027961113.1, WP_084286438.1, WP_027961257.1, WP_051530250.1, WP_027960978.1, WP_027962218.1